Organism: Caenorhabditis elegans
EC: 2.7.1.48

Reactions catalysed:
Deoxycytidine + Adenosine triphosphate => dCMP + Adenosine diphosphate
Uridine + Adenosine triphosphate => Uridine 5'-monophosphate + Adenosine diphosphate

Enzyme or complex: Uridine-cytidine kinase-like 1 (Probable uridine-cytidine kinase, B0001.4, UniProt Q17413)